Pathway: DNA replication - Rhagoletis zephyria (snowberry fruit fly)
KEGG pathway rze03030
Organism: Rhagoletis zephyria (snowberry fruit fly) (Eukaryotes > Animals > Insects > Diptera)
Derived from the reference map by orthology, which does not show that the pathway is active here.
Class: Genetic Information Processing > Replication and repair

A complex network of interacting proteins and enzymes is required for DNA replication. Generally, DNA replication follows a multistep enzymatic pathway. At the DNA replication fork, a DNA helicase (DnaB or MCM complex) precedes the DNA synthetic machinery and unwinds the duplex parental DNA in cooperation with the SSB or RPA. On the leading strand, replication occurs continuously in a 5 to 3 direction, whereas on the lagging strand, DNA replication occurs discontinuously by synthesis and joining of short Okazaki fragments. In prokaryotes, the leading strand replication apparatus consists of a DNA polymerase (pol III core), a sliding clamp (beta), and a clamp loader (gamma delta complex). The DNA primase (DnaG) is needed to form RNA primers. Normally, during replication of the lagging-strand DNA template, an RNA primer is removed either by an RNase H or by the 5 to 3 exonuclease activity of DNA pol I, and the DNA ligase joins the Okazaki fragments. In eukaryotes, three DNA polymerases (alpha, delta, and epsilon) have been identified. DNA primase forms a permanent complex with DNA polymerase alpha. PCNA and RFC function as a clamp and a clamp loader. FEN 1 and RNase H1 remove the RNA from the Okazaki fragments and DNA ligase I joins the DNA.

Genes
  mtSSB (108361449): single-stranded DNA-binding protein, mitochondrial [K03111]
  rnh1 (108376163): ribonuclease H1 [K03469; EC 3.1.26.4]
  108369801: ribonuclease H1-like [K03469; EC 3.1.26.4]
  RPA1 (108373619): replication protein A 70 kDa DNA-binding subunit [K07466]
  108381427: replication protein A 70 kDa DNA-binding subunit-like [K07466]
  108379337: proliferating cell nuclear antigen-like [K04802]
  PCNA (108362683): proliferating cell nuclear antigen [K04802]
  Dna2 (108368918): DNA replication ATP-dependent helicase/nuclease DNA2 isoform X1 [K10742; EC 5.6.2.3, 3.1.-.-]
  Fen1 (108358285): flap endonuclease 1 [K04799; EC 3.1.-.-]
  108383079: DNA ligase 1-like [K10747; EC 6.5.1.1, 6.5.1.6, 6.5.1.7]
  PolA1 (108359305): DNA polymerase alpha catalytic subunit [K02320; EC 2.7.7.7]
  PolA2 (108367474): DNA polymerase alpha subunit B [K02321]
  Prim1 (108373795): DNA primase small subunit [K02684; EC 2.7.7.102]
  108357155: DNA primase small subunit-like [K02684; EC 2.7.7.102]
  Prim2 (108366051): DNA primase large subunit [K02685]
  PolD1 (108370702): DNA polymerase delta catalytic subunit [K02327; EC 2.7.7.7]
  PolE1 (108366321): DNA polymerase epsilon catalytic subunit A isoform X1 [K02324; EC 2.7.7.7]
  PolE2 (108365984): DNA polymerase epsilon subunit 2 [K02325; EC 2.7.7.7]
  Chrac-14 (108373200): DNA polymerase epsilon subunit 3 [K02326; EC 2.7.7.7]
  PolE4 (108359320): DNA polymerase epsilon subunit 4 [K03506; EC 2.7.7.7]
  Mcm2 (108378779): DNA replication licensing factor Mcm2 [K02540; EC 5.6.2.3]
  108381565: DNA replication licensing factor mcm2-like [K02540; EC 5.6.2.3]
  108370916: zygotic DNA replication licensing factor mcm3-like [K02541; EC 5.6.2.3]
  Mcm3 (108364922): DNA replication licensing factor Mcm3 [K02541; EC 5.6.2.3]
  dpa (108359569): DNA replication licensing factor MCM4 [K02212; EC 5.6.2.3]
  108360754: DNA replication licensing factor Mcm5 [K02209; EC 5.6.2.3]
  108374584: DNA replication licensing factor mcm5-A-like [K02209; EC 5.6.2.3]
  108379179: DNA replication licensing factor MCM6-like [K02542; EC 5.6.2.3]
  Mcm6 (108362681): DNA replication licensing factor Mcm6 [K02542; EC 5.6.2.3]
  108377851: DNA replication licensing factor MCM7-like [K02210; EC 5.6.2.3]
  Mcm7 (108372031): DNA replication licensing factor Mcm7 [K02210; EC 5.6.2.3]
  RPA2 (108365672): replication protein A 32 kDa subunit isoform X1 [K10739]
  RPA3 (108368783): uncharacterized protein LOC108368783 [K10740]
  Gnf1 (108373112): replication factor C subunit 1 [K10754]
  LOC108377455 (108377455): replication factor C subunit 2 [K10755]
  LOC108360540 (108360540): replication factor C subunit 4 [K10755]
  LOC108356570 (108356570): replication factor C subunit 2 [K10755]
  108358559: replication factor C subunit 2-like [K10755]
  LOC108367120 (108367120): replication factor C subunit 5-like [K10756]
  RfC38 (108369645): replication factor C subunit 3 [K10756]
  LOC108374994 (108374994): replication factor C subunit 5-like [K10756]
  108381397: ribonuclease H2 subunit A-like [K10743; EC 3.1.26.4]
  LOC108363837 (108363837): ribonuclease H2 subunit A isoform X1 [K10743; EC 3.1.26.4]
  LOC108356133 (108356133): uncharacterized protein LOC108356133 isoform X1 [K10745]
